Carbohydrate-active enzymes of one genome, by CAZy family (locus or protein name [GenBank protein]).
Glycoside Hydrolases (GH) in 15 proteins; GlycosylTransferases (GT) in 25 proteins; Carbohydrate Esterases (CE) in 7 proteins; Carbohydrate-Binding Modules (CBM) in 14 proteins

GH2 (1): JTI59_12410 [QSB47948.1]
GH13 (4): JTI59_16075 [QSB48573.1]; JTI59_11490 (TreC) [QSB47786.1]; JTI59_16560 [QSB48662.1]; JTI59_16985 [QSB48736.1]
GH23 (1): JTI59_15615 [QSB48484.1]
GH73 (3): JTI59_03880 [QSB49442.1]; JTI59_17620 [QSB50600.1]; JTI59_03910 [QSB49447.1]
GH130 (1): JTI59_12430 [QSB47952.1]
GH170 (1): JTI59_12385 [QSB47944.1]
GT2 (6): JTI59_02735 [QSB49237.1]; JTI59_03280 [QSB49340.1]; JTI59_09815 [QSB47525.1]; JTI59_03285 [QSB49341.1]; JTI59_06330 [QSB49859.1]; JTI59_03930 [QSB49449.1]
GT4 (4): JTI59_08755 (BshA) [QSB50305.1]; JTI59_03960 [QSB50367.1]; JTI59_00655 [QSB48922.1]; JTI59_03275 [QSB50353.1]
GT5 (1): JTI59_05475 (GlgA) [QSB49699.1]
GT8 (1): JTI59_00230 [QSB48851.1]
GT26 (1): JTI59_03705 [QSB49413.1]
GT28 (2): JTI59_01305 [QSB49023.1]; JTI59_01290 [QSB49020.1]
GT35 (1): JTI59_05480 [QSB49700.1]
GT51 (4): JTI59_10395 [QSB47626.1]; JTI59_05840 [QSB49769.1]; JTI59_08825 [QSB47366.1]; JTI59_02830 [QSB49256.1]
GT108 (1): JTI59_03425 [QSB49361.1]
GT119 (3): JTI59_14505 (SpovE) [QSB48294.1]; JTI59_14710 [QSB50524.1]; JTI59_15580 [QSB48477.1]
GTnc (1): JTI59_12015 (PseG) [QSB47881.1]
CE4 (5): JTI59_13805 [QSB48169.1]; JTI59_00330 (PdaA) [QSB48867.1]; JTI59_01300 [QSB49022.1]; JTI59_10635 [QSB50453.1]; JTI59_01600 (PdaB) [QSB49060.1]
CE9 (1): JTI59_08275 (NagA) [QSB50216.1]
CE14 (1): JTI59_08750 (Bshb1) [QSB50304.1]
CBM48+GH13 (1): JTI59_05460 (GlgB) [QSB49697.1]
CBM50 (8): JTI59_12475 [QSB47960.1]; JTI59_13435 (YneA) [QSB48109.1]; JTI59_04475 [QSB49541.1]; JTI59_08410 [QSB50241.1]; JTI59_06790 (SafA) [QSB49941.1]; JTI59_06525 (SpoviD) [QSB49891.1]; JTI59_13370 [QSB50491.1]; JTI59_15100 [QSB48397.1]
CBM50+CBM50+CBM50 (1): JTI59_13545 [QSB48126.1]
CBM50+CBM50+CBM50+GH18 (1): JTI59_07650 [QSB50101.1]
CBM50+CBM50+GH18 (1): JTI59_02360 [QSB49179.1]
CBM68+CBM48+GH13 (1): JTI59_05725 (PulA) [QSB49746.1]

The entry described above is Parageobacillus toebii NEB718.